Gottschalkiaceae bacterium SANA

Carbohydrate-active enzymes of this genome, by CAZy family (locus or protein name [GenBank protein]).
Taxonomy ID: 3068391
Lineage: cellular organisms; Bacteria; Bacillati; Bacillota; Tissierellia; Tissierellales; Kamagatellaceae; Kamagatella
Glycoside Hydrolases (GH) in 21 proteins; GlycosylTransferases (GT) in 28 proteins; Carbohydrate Esterases (CE) in 3 proteins; Carbohydrate-Binding Modules (CBM) in 3 proteins

GH1
  SANA_02820 [BES63843.1]
GH5
  SANA_14470 [BES65008.1]
GH13
  SANA_19510 [BES65512.1]
  SANA_15970 [BES65158.1]
  SANA_30500 (MalL) [BES66611.1]
  SANA_24440 (fragment) [BES66005.1]
  SANA_31930 [BES66754.1]
GH15
  SANA_14220 [BES64983.1]
GH18
  SANA_16710 [BES65232.1]
GH23
  SANA_12360 [BES64797.1]
GH26
  SANA_16730 [BES65234.1]
GH31
  SANA_21080 [BES65669.1]
  SANA_31890 [BES66750.1]
GH65
  SANA_00850 [BES63646.1]
  SANA_31870 [BES66748.1]
GH66
  SANA_14260 [BES64987.1]
GH73
  SANA_04920 [BES64053.1]
GH125
  SANA_21100 [BES65671.1]
GH130
  SANA_24430 [BES66004.1]
GHnc
  SANA_21090 [BES65670.1]
GT2
  SANA_14460 [BES65007.1]
  SANA_28600 [BES66421.1]
  SANA_28560 [BES66417.1]
  SANA_28540 [BES66415.1]
  SANA_28780 [BES66439.1]
  SANA_32050 [BES66766.1]
  SANA_29180 [BES66479.1]
  SANA_28550 [BES66416.1]
  SANA_28730 [BES66434.1]
  SANA_29000 [BES66461.1]
GT4
  SANA_28610 [BES66422.1]
  SANA_28750 [BES66436.1]
  SANA_24460 (MggS) [BES66007.1]
  SANA_28650 [BES66426.1]
  SANA_29040 [BES66465.1]
  SANA_27710 [BES66332.1]
  SANA_27700 [BES66331.1]
  SANA_28630 [BES66424.1]
GT5
  SANA_15960 (GlgA) [BES65157.1]
GT26
  SANA_13360 [BES64897.1]
GT28
  SANA_18350 (MurG) [BES65396.1]
GT28+GT28
  SANA_27390 [BES66300.1]
GT35
  SANA_15930 [BES65154.1]
  SANA_31880 (GlgP) [BES66749.1]
GT51
  SANA_18820 [BES65443.1]
  SANA_27300 [BES66291.1]
GT119
  SANA_21990 (RodA) [BES65760.1]
GTnc
  SANA_27720 [BES66333.1]
CE4
  SANA_27400 [BES66301.1]
CE9
  SANA_00420 (Naga_1) [BES63603.1]
  SANA_24330 (Naga_2) [BES65994.1]
CBM5+CBM5
  SANA_03050 [BES63866.1]
CBM48+GH13
  SANA_15920 (GlgB) [BES65153.1]
CBM50
  SANA_01020 [BES63663.1]